hexaprenyl diphosphate biosynthesis

Organism: Rosa chinensis
Source: RchinensisCyc enzyme list, placed on PMN pathways by enzyme name (computationally predicted pathway/genome database)

Reaction steps:
1. (2E,6E)-farnesyl diphosphate + 3 3-methylbut-3-en-1-yl diphosphate => all-trans-hexaprenyl diphosphate + 3 diphosphate (EC 2.5.1.83; TRANS-PENTAPRENYLTRANSFERASE-RXN)
   enzyme: hexaprenyl-diphosphate synthase, encoded by RcHm_v2.0_Chr5g0028851

Genes (1): RcHm_v2.0_Chr5g0028851

Identifier: HEXPPSYN-PWY
Pathway class: All-trans Polyprenyl Diphosphate Biosynthesis
Linked pathways: (2E,6E)-farnesyl diphosphate -> trans, trans-farnesyl diphosphate biosynthesis -> superpathway of ergosterol biosynthesis I; all-trans-hexaprenyl diphosphate -> ubiquinol-6 biosynthesis from 4-hydroxybenzoate (eukaryotic) -> ubiquinol-6 biosynthesis from 4-aminobenzoate (yeast)
Evidence in the reference record: computational

Summary (from the reference record of this pathway):
In this pathway multiple units of isopentenyl diphosphate (IPP) undergo a series of polymerizations to form a polyisoprenoid chain.

The sequential addition of isoprenyl units to (2E,6E)-farnesyl diphosphate is performed by polyprenyl diphosphate synthase enzymes such as the Escherichia coli enzyme octaprenyl diphosphate synthase.

Additional isoprenoid units are added to a maximal length that is determined by the specific enzyme. Most organisms generate polyprenyl chains of predominantly one length. Once completed, the polyprenyl chain is incorporated into other molecules, such as quinones. The enzyme that attaches the polyprenyl chain to the quinone precursor molecule does not have a preference towards a particular length. Thus, the length of the polyprenyl chain in the mature quinone molecule is determined by the predominant polyprenyl diphosphate synthase enzyme of the organism.

In most organisms there is one type of a predominant quinone, with a specific polyprenyl chain length. However, most organisms also have minor amounts of quinones with a different polyprenyl chain length. Quinones that contain a chain of 6 isoprenyl units are not common in bacteria, although they are quite common in yeast. Among the bacteria whose primary quinone contains a 6-isoprenyl chain are members of the Gram-negative genera Helicobacter pylori [PMID 8674971], Capnocytophaga and Desulfovibrio, as well as some members of the Gram-positive genus Staphylococcus. For a review detailing the polyprenyl chain length distribution in different bacteria, see [PMID 7022156].

In Saccharomyces cerevisiae the initial addition of two isoprenyl units to form (2E,6E)-farnesyl diphosphate is catalyzed by farnesyl diphosphate synthase, encoded by FPP1. An additional unit is added by farnesyltranstransferase (encoded by BTS1), resulting in formation of geranylgeranyl diphosphate. The last enzyme in this pathway is hexaprenyl diphosphate synthase (encoded by COQ1), which adds additional isoprenoid units to a maximal length of 6 units. When yeast COQ1 mutants are complemented with homologs from other organisms, ubiquinone biosynthesis is restored, but the tail lenghth of the quinone depends on the source of the enzyme [PMID 9324242].
